familial cold autoinflammatory syndrome 2
Mus musculus, Rat Genome Database disease ontology annotations

A familial cold autoinflammatory syndrome characterized by autosomal dominant inheritance that has material basis in heterozygous mutation in the NLRP12 gene on chromosome 19q13.

Identifier: DOID:0090063
Synonyms: FCAS2; NLRP12-associated hereditary periodic fever syndrome; NLRP12-related condition
Parent terms: is a autosomal dominant disease; is a familial cold autoinflammatory syndrome
Evidence codes: ISO sequence orthology

Genes annotated directly (2):
- Nlrp12 (NLR family, pyrin domain containing 12): ISO from CTD; ISO from OMIM; ISO from ClinVar PMID:16199547
- Rapgefl1 (Rap guanine nucleotide exchange factor (GEF)-like 1): ISO from ClinVar
